Gemmobacter-aquarius (paromita98/RECONSTRUCTION-OF-GENOME-SCALE-METABOLIC-MODEL): 3-chlorotoluene degradation II
Organism: Paragemmobacter aquarius
14 reactions and 8 genes.

1. 4-hydroxybenzaldehyde:NAD+ oxidoreductase (rxn00957_c0), EC 1.2.1.28
   H2O + NAD + p-Hydroxybenzaldehyde <-> 2 H+ + NADH + 4-Hydroxybenzoate  (cytosol)
   Genes: NZ_CP028918_1_1433931_1432498 or NZ_CP028918_1_498080_499537 or NZ_CP028918_1_542245_540866 or NZ_CP028918_1_722600_724018

2. Aromatic alcohol:NAD+ oxidoreductase (rxn01293_c0), EC 1.1.1.90
   NAD + Phenylcarbinol <-> H+ + NADH + Benzaldehyde  (cytosol)

3. Benzaldehyde:NAD+ oxidoreductase (rxn01032_c0), EC 1.2.1.29
   H2O + NAD + Benzaldehyde <-> 2 H+ + NADH + Benzoate  (cytosol)
   Genes: NZ_CP028918_1_1433937_1432510 or NZ_CP028918_1_2025746_2024340 or NZ_CP028918_1_2453757_2452324 or NZ_CP028918_1_498080_499537 or NZ_CP028918_1_542275_540935 or NZ_CP028918_1_722600_724018

4. cyclohexanol:NAD+ oxidoreductase (rxn01597_c0), EC 1.1.1.90
   H+ + NADH + Cyclohexanone <-> NAD + Hexalin  (cytosol)

5. Phenylethylalcohol:NAD+ oxidoreductase (rxn01902_c0), EC 1.1.1.1
   NAD + 2-phenylethanol <-> H+ + NADH + alpha-Tolualdehyde  (cytosol)

6. 4-Hydroxyphenylethanol:NAD+ oxidoreductase (rxn02996_c0), EC 1.1.1.1
   NAD + Tyrosol <-> H+ + NADH + 4-Hydroxyphenylacetaldehyde  (cytosol)

7. p-Cumic alcohol:NAD+ oxidoreductase (rxn03547_c0), EC 1.1.1.90
   NAD + p-Cumic alcohol <-> H+ + NADH + Cuminaldehyde  (cytosol)

8. 4-Methylbenzyl alcohol:NAD+ oxidoreductase (rxn03594_c0), EC 1.1.1.90
   NAD + 4-Tolylcarbinol <-> H+ + NADH + p-Tolualdehyde  (cytosol)

9. p-Methylbenzaldehyde:NADP+ oxidoreductase (rxn03601_c0), EC 1.2.1.28
   H2O + NADP + p-Tolualdehyde <-> 2 H+ + NADPH + Toluate  (cytosol)
   Genes: NZ_CP028918_1_1433931_1432498 or NZ_CP028918_1_498080_499537 or NZ_CP028918_1_542245_540866

10. Benzyl alcohol dehydrogenase (rxn03649_c0), EC 1.1.1.90
   NAD + 3-methylbenzylalcohol <-> H+ + NADH + m-Tolualdehyde  (cytosol)

11. rxn03935 (rxn03935_c0), EC 1.2.1.28
   H2O + NADP + m-Tolualdehyde <-> 2 H+ + NADPH + m-toluate  (cytosol)
   Genes: NZ_CP028918_1_1433931_1432498 or NZ_CP028918_1_498080_499537 or NZ_CP028918_1_542245_540866

12. rxn03650 (rxn03650_c0), EC 1.1.1.90
   NAD + 2-Methylbenzyl alcohol <-> H+ + NADH + o-Tolualdehyde  (cytosol)

13. rxn03934 (rxn03934_c0), EC 1.2.1.28
   H2O + NADP + o-Tolualdehyde <-> 2 H+ + NADPH + o-Toluate  (cytosol)
   Genes: NZ_CP028918_1_1433931_1432498 or NZ_CP028918_1_498080_499537 or NZ_CP028918_1_542245_540866

14. 3-hydroxybenzaldehyde:NAD+ oxidoreductase (rxn07482_c0), EC 1.2.1.28
   H2O + NAD + 3-Hydroxybenzaldehyde <-> 2 H+ + NADH + 3-Hydroxybenzoate  (cytosol)
   Genes: NZ_CP028918_1_1433931_1432498 or NZ_CP028918_1_498080_499537 or NZ_CP028918_1_542245_540866 or NZ_CP028918_1_722600_724018

Genes: NZ_CP028918_1_1433931_1432498, NZ_CP028918_1_498080_499537, NZ_CP028918_1_542245_540866, NZ_CP028918_1_722600_724018, NZ_CP028918_1_1433937_1432510, NZ_CP028918_1_2025746_2024340, NZ_CP028918_1_2453757_2452324, NZ_CP028918_1_542275_540935